Organism: Caldibacillus debilis GB1. Proteins placed by automatic annotation (unreviewed entries).

Member: tRNA (guanine(46)-N(7))-methyltransferase (EC 2.1.1.33). Genes: trmB (Cdeb_02204, A0A420VB50)
  guanosine(46) in tRNA + S-adenosyl-L-methionine = N(7)-methylguanosine(46) in tRNA + S-adenosyl-L-homocysteine [RHEA:42708]

Pathway: N(7)-methylguanine-tRNA biosynthesis (trna modification) in Caldibacillus debilis GB1.
